Glycerophospholipid metabolism in Ilyobacter polytropus DSM 2926
Subsystem of EMBL GEMs Ilyobacter polytropus DSM 2926, a genome-scale metabolic model of Ilyobacter polytropus DSM 2926. It holds 120 reactions and 18 genes.
The model file names no subsystems; reactions are grouped by the subsystem or pathway that their identifiers have in BiGG, VMH, KEGG or MetaCyc, so a group may be only a fragment of its pathway.

reaction | equation | compartment | EC | gene rule | PMID
2-acyl-glycerophospho-ethanolamine acyltransferase (n-C16:1) | 2-Acyl-sn-glycero-3-phosphoethanolamine (n-C16:1) + ATP + Hexadecenoate (n-C16:1) → AMP + Phosphatidylethanolamine (dihexadec-9enoyl, n-C16:1) + Diphosphate | cytosol | - | WP_013388595.1 | -
2-acyl-glycerophospho-glycerol acyltransferase (n-C16:1) | 2-Acyl-sn-glycero-3-phosphoglycerol (n-C16:1) + ATP + Hexadecenoate (n-C16:1) → AMP + Phosphatidylglycerol (dihexadec-9-enoyl, n-C16:1) + Diphosphate | cytosol | - | WP_013388595.1 | -
Acyl-(acyl carrier protein):phosphate acyltransferase (C14:1) | H+ + Phosphate + Cis-tetradec-7-enoyl-[acyl-carrier protein] (n-C14:1) → Acyl carrier protein + Tetradecanoyl-phosphate (n-C14:1) | cytosol | - | - | -
Acyl-phosphate:glycerol-3-phosphate acyltransferase (C14:1) | Glycerol 3-phosphate + Tetradecanoyl-phosphate (n-C14:1) → 1-tetradec-7-enoyl-sn-glycerol 3-phosphate + H+ + Phosphate | cytosol | - | WP_013387724.1 | -
1-tetradec-7-enoyl-sn-glycerol 3-phosphate O-acyltransferase (n-C14:1) | 1-tetradec-7-enoyl-sn-glycerol 3-phosphate + Cis-tetradec-7-enoyl-[acyl-carrier protein] (n-C14:1) → Acyl carrier protein + 1,2-ditetradec-7-enoyl-sn-glycerol 3-phosphate | cytosol | 2.3.1.51 | - | -
CDP-diacylglycerol synthetase (n-C14:1) | CTP + H+ + 1,2-ditetradec-7-enoyl-sn-glycerol 3-phosphate → CDP-1,2-ditetradec-7-enoylglycerol + Diphosphate | cytosol | 2.7.7.41 | WP_013388207.1 | -
Phosphatidylglycerol synthase (n-C14:1) | CDP-1,2-ditetradec-7-enoylglycerol + Glycerol 3-phosphate → CMP + H+ + Phosphatidylglycerophosphate (ditetradec-7-enoyl, n-C14:1) | cytosol | - | WP_013387731.1 | -
Phosphatidylglycerol phosphate phosphatase (n-C14:1) | H2O + Phosphatidylglycerophosphate (ditetradec-7-enoyl, n-C14:1) → Phosphatidylglycerol (ditetradec-7-enoyl, n-C14:1) + Phosphate | cytosol | - | WP_013386675.1 | -
Acylphosphatase (C14:1) | H2O + Tetradecanoyl-phosphate (n-C14:1) → 2 H+ + Phosphate + Tetradecenoate (n-C14:1) | cytosol | - | WP_013387648.1 | -
2-acyl-glycerophospho-ethanolamine acyltransferase (n-C14:1) | 2-Acyl-sn-glycero-3-phosphoethanolamine (n-C14:1) + ATP + Tetradecenoate (n-C14:1) → AMP + Phosphatidylethanolamine (ditetradec-7-enoyl, n-C14:1) + Diphosphate | cytosol | - | WP_013388595.1 | -
Aldose reductase (acetol) | Acetol + H+ + NADH → (R)-Propane-1,2-diol + NAD+ | cytosol | - | WP_013387526.1 | -
Diacylglycerol kinase (n-C16:1) | 1,2-Diacyl-sn-glycerol (dihexadec-9-enoyl, n-C16:1) + ATP → ADP + H+ + 1,2-dihexadec-9-enoyl-sn-glycerol 3-phosphate | cytosol | - | WP_013387794.1 | -
CDP-diacylglycerol synthetase (n-C16:1) | CTP + H+ + 1,2-dihexadec-9-enoyl-sn-glycerol 3-phosphate → CDP-1,2-dihexadec-9-enoylglycerol + Diphosphate | cytosol | 2.7.7.41 | WP_013387300.1 or WP_013388207.1 | -
Phosphatidylglycerol synthase (n-C16:1) | CDP-1,2-dihexadec-9-enoylglycerol + Glycerol 3-phosphate → CMP + H+ + Phosphatidylglycerophosphate (dihexadec-9-enoyl, n-C16:1) | cytosol | 2.7.8.5 | WP_013387285.1 or WP_013387731.1 | -
Phosphatidylglycerol phosphate phosphatase (n-C16:1) | H2O + Phosphatidylglycerophosphate (dihexadec-9-enoyl, n-C16:1) → Phosphatidylglycerol (dihexadec-9-enoyl, n-C16:1) + Phosphate | cytosol | 3.1.3.27 | WP_013386675.1 | -
Phosphatidylserine syntase (n-C16:1) | CDP-1,2-dihexadec-9-enoylglycerol + L-Serine → CMP + H+ + Phosphatidylserine (dihexadec-9-enoyl, n-C16:1) | cytosol | 2.7.8.8 | - | -
Phosphatidylserine decarboxylase (n-C16:1) | H+ + Phosphatidylserine (dihexadec-9-enoyl, n-C16:1) → CO2 + Phosphatidylethanolamine (dihexadec-9enoyl, n-C16:1) | cytosol | 4.1.1.65 | WP_013389204.1 | -
Diacylglycerol kinase (n-C18:1) | 1,2-Diacyl-sn-glycerol (dioctadec-11-enoyl, n-C18:1) + ATP → ADP + H+ + 1,2-dioctadec-11-enoyl-sn-glycerol 3-phosphate | cytosol | - | WP_013387794.1 | -
CDP-diacylglycerol synthetase (n-C18:1) | CTP + H+ + 1,2-dioctadec-11-enoyl-sn-glycerol 3-phosphate → CDP-1,2-dioctadec-11-enoylglycerol + Diphosphate | cytosol | 2.7.7.41 | WP_013387300.1 or WP_013388207.1 | -
Phosphatidylglycerol synthase (n-C18:1) | CDP-1,2-dioctadec-11-enoylglycerol + Glycerol 3-phosphate → CMP + H+ + Phosphatidylglycerophosphate (dioctadec-11-enoyl, n-C18:1) | cytosol | 2.7.8.5 | WP_013387285.1 or WP_013387731.1 | -
Phosphatidylglycerol phosphate phosphatase (n-C18:1) | H2O + Phosphatidylglycerophosphate (dioctadec-11-enoyl, n-C18:1) → Phosphatidylglycerol (dioctadec-11-enoyl, n-C18:1) + Phosphate | cytosol | 3.1.3.27 | WP_013386675.1 | -
Phosphatidylserine syntase (n-C18:1) | CDP-1,2-dioctadec-11-enoylglycerol + L-Serine → CMP + H+ + Phosphatidylserine (dioctadec-11-enoyl, n-C18:1) | cytosol | 2.7.8.8 | - | -
Phosphatidylserine decarboxylase (n-C18:1) | H+ + Phosphatidylserine (dioctadec-11-enoyl, n-C18:1) → CO2 + Phosphatidylethanolamine (dioctadec-11-enoyl, n-C18:1) | cytosol | 4.1.1.65 | WP_013389204.1 | -
Glycerophosphodiester phosphodiesterase (Glycerophosphoglycerol) | Glycerophosphoglycerol + H2O → Glycerol + Glycerol 3-phosphate + H+ | cytosol | 3.1.4.46 | WP_013387308.1 | -
Glycerol-3-phosphate acyltransferase (C12:0) | Dodecanoyl-ACP (n-C12:0ACP) + Glycerol 3-phosphate → 1-dodecanoyl-sn-glycerol 3-phosphate + Acyl carrier protein | cytosol | 2.3.1.15 | WP_013387959.1 | -
1-tetradecanoyl-sn-glycerol 3-phosphate O-acyltransferase (n-C12:0) | 1-dodecanoyl-sn-glycerol 3-phosphate + Dodecanoyl-ACP (n-C12:0ACP) → Acyl carrier protein + 1,2-didodecanoyl-sn-glycerol 3-phosphate | cytosol | 2.3.1.51 | WP_013386611.1 | -
CDP-diacylglycerol synthetase (n-C12:0) | CTP + H+ + 1,2-didodecanoyl-sn-glycerol 3-phosphate → CDP-1,2-didodecanoylglycerol + Diphosphate | cytosol | 2.7.7.41 | WP_013387300.1 or WP_013388207.1 | -
Phosphatidylglycerol synthase (n-C12:0) | CDP-1,2-didodecanoylglycerol + Glycerol 3-phosphate → CMP + H+ + Phosphatidylglycerophosphate (didodecanoyl, n-C12:0) | cytosol | 2.7.8.5 | WP_013387731.1 | -
Phosphatidylglycerol phosphate phosphatase (n-C14:0) | H2O + Phosphatidylglycerophosphate (didodecanoyl, n-C12:0) → Phosphatidylglycerol (didodecanoyl, n-C12:0) + Phosphate | cytosol | 3.1.3.27 | WP_013386675.1 | -
Phosphatidylserine syntase (n-C12:0) | CDP-1,2-didodecanoylglycerol + L-Serine → CMP + H+ + Phosphatidylserine (didodecanoyl, n-C12:0) | cytosol | 2.7.8.8 | - | -
Phosphatidylserine decarboxylase (n-C12:0) | H+ + Phosphatidylserine (didodecanoyl, n-C12:0) → CO2 + Phosphatidylethanolamine (didodecanoyl, n-C12:0) | cytosol | 4.1.1.65 | WP_013389204.1 | -
Phosphatidate phosphatase (n-C12:0) | H2O + 1,2-didodecanoyl-sn-glycerol 3-phosphate → 1,2-Diacyl-sn-glycerol (didodecanoyl, n-C12:0) + Phosphate | cytosol | - | - | -
Diacylglycerol kinase (n-C12:0) | 1,2-Diacyl-sn-glycerol (didodecanoyl, n-C12:0) + ATP → ADP + H+ + 1,2-didodecanoyl-sn-glycerol 3-phosphate | cytosol | - | WP_013387794.1 | -
Glycerol-3-phosphate acyltransferase (C14:0) | Glycerol 3-phosphate + Myristoyl-ACP (n-C14:0ACP) → 1-tetradecanoyl-sn-glycerol 3-phosphate + Acyl carrier protein | cytosol | 2.3.1.15 | WP_013387959.1 | -
1-tetradecanoyl-sn-glycerol 3-phosphate O-acyltransferase (n-C14:0) | 1-tetradecanoyl-sn-glycerol 3-phosphate + Myristoyl-ACP (n-C14:0ACP) → Acyl carrier protein + 1,2-ditetradecanoyl-sn-glycerol 3-phosphate | cytosol | 2.3.1.51 | WP_013386611.1 | -
CDP-diacylglycerol synthetase (n-C14:0) | CTP + H+ + 1,2-ditetradecanoyl-sn-glycerol 3-phosphate → CDP-1,2-ditetradecanoylglycerol + Diphosphate | cytosol | 2.7.7.41 | WP_013387300.1 or WP_013388207.1 | -
Phosphatidylglycerol synthase (n-C14:0) | CDP-1,2-ditetradecanoylglycerol + Glycerol 3-phosphate → CMP + H+ + Phosphatidylglycerophosphate (ditetradecanoyl, n-C14:0) | cytosol | - | WP_013387731.1 | -
Phosphatidylglycerol phosphate phosphatase (n-C14:0) | H2O + Phosphatidylglycerophosphate (ditetradecanoyl, n-C14:0) → Phosphatidylglycerol (ditetradecanoyl, n-C14:0) + Phosphate | cytosol | - | WP_013386675.1 | -
Phosphatidylserine syntase (n-C14:0) | CDP-1,2-ditetradecanoylglycerol + L-Serine → CMP + H+ + Phosphatidylserine (ditetradecanoyl, n-C14:0) | cytosol | - | - | -
Phosphatidylserine decarboxylase (n-C14:0) | H+ + Phosphatidylserine (ditetradecanoyl, n-C14:0) → CO2 + Phosphatidylethanolamine (ditetradecanoyl, n-C14:0) | cytosol | - | WP_013389204.1 | -
Phosphatidate phosphatase (n-C14:0) | H2O + 1,2-ditetradecanoyl-sn-glycerol 3-phosphate → 1,2-Diacyl-sn-glycerol (ditetradecanoyl, n-C14:0) + Phosphate | cytosol | - | - | -
Diacylglycerol kinase (n-C14:0) | 1,2-Diacyl-sn-glycerol (ditetradecanoyl, n-C14:0) + ATP → ADP + H+ + 1,2-ditetradecanoyl-sn-glycerol 3-phosphate | cytosol | - | WP_013387794.1 | -
Glycerol-3-phosphate acyltransferase (C16:0) | Glycerol 3-phosphate + Palmitoyl-ACP (n-C16:0ACP) → 1-hexadecanoyl-sn-glycerol 3-phosphate + Acyl carrier protein | cytosol | 2.3.1.15 | WP_013387959.1 | -
1-hexadecanoyl-sn-glycerol 3-phosphate O-acyltransferase (n-C16:0) | 1-hexadecanoyl-sn-glycerol 3-phosphate + Palmitoyl-ACP (n-C16:0ACP) → Acyl carrier protein + 1,2-dihexadecanoyl-sn-glycerol 3-phosphate | cytosol | 2.3.1.51 | WP_013386611.1 | -
CDP-diacylglycerol synthetase (n-C16:0) | CTP + H+ + 1,2-dihexadecanoyl-sn-glycerol 3-phosphate → CDP-1,2-dihexadecanoylglycerol + Diphosphate | cytosol | 2.7.7.41 | WP_013387300.1 or WP_013388207.1 | -
Phosphatidylglycerol synthase (n-C16:0) | CDP-1,2-dihexadecanoylglycerol + Glycerol 3-phosphate → CMP + H+ + Phosphatidylglycerophosphate (dihexadecanoyl, n-C16:0) | cytosol | 2.7.8.5 | WP_013387285.1 or WP_013387731.1 | -
Phosphatidylglycerol phosphate phosphatase (n-C16:0) | H2O + Phosphatidylglycerophosphate (dihexadecanoyl, n-C16:0) → Phosphatidylglycerol (dihexadecanoyl, n-C16:0) + Phosphate | cytosol | 3.1.3.27 | WP_013386675.1 | -
Phosphatidylserine syntase (n-C16:0) | CDP-1,2-dihexadecanoylglycerol + L-Serine → CMP + H+ + Phosphatidylserine (dihexadecanoyl, n-C16:0) | cytosol | 2.7.8.8 | - | -
Phosphatidylserine decarboxylase (n-C16:0) | H+ + Phosphatidylserine (dihexadecanoyl, n-C16:0) → CO2 + Phosphatidylethanolamine (dihexadecanoyl, n-C16:0) | cytosol | 4.1.1.65 | WP_013389204.1 | -
Phosphatidate phosphatase (n-C16:0) | H2O + 1,2-dihexadecanoyl-sn-glycerol 3-phosphate → 1,2-Diacyl-sn-glycerol (dihexadecanoyl, n-C16:0) + Phosphate | cytosol | 3.1.3.4 | - | -
Diacylglycerol kinase (n-C16:0) | 1,2-Diacyl-sn-glycerol (dihexadecanoyl, n-C16:0) + ATP → ADP + H+ + 1,2-dihexadecanoyl-sn-glycerol 3-phosphate | cytosol | 2.7.1.107 | WP_013387794.1 | -
Glycerol-3-phosphate acyltransferase (C16:1) | Glycerol 3-phosphate + Cis-hexadec-9-enoyl-[acyl-carrier protein] (n-C16:1) → 1-hexadec-9-enoyl-sn-glycerol 3-phosphate + Acyl carrier protein | cytosol | 2.3.1.15 | WP_013387959.1 | -
1-hexadec-7-enoyl-sn-glycerol 3-phosphate O-acyltransferase (n-C16:1) | 1-hexadec-9-enoyl-sn-glycerol 3-phosphate + Cis-hexadec-9-enoyl-[acyl-carrier protein] (n-C16:1) → Acyl carrier protein + 1,2-dihexadec-9-enoyl-sn-glycerol 3-phosphate | cytosol | 2.3.1.51 | WP_013386611.1 | -
Glycerol-3-phosphate acyltransferase (C18:0) | Glycerol 3-phosphate + Octadecanoyl-ACP (n-C18:0ACP) → 1-octadecanoyl-sn-glycerol 3-phosphate + Acyl carrier protein | cytosol | 2.3.1.15 | WP_013387959.1 | -
1-octadecanoyl-sn-glycerol 3-phosphate O-acyltransferase (n-C18:0) | 1-octadecanoyl-sn-glycerol 3-phosphate + Octadecanoyl-ACP (n-C18:0ACP) → Acyl carrier protein + 1,2-dioctadecanoyl-sn-glycerol 3-phosphate | cytosol | 2.3.1.51 | WP_013386611.1 | -
CDP-diacylglycerol synthetase (n-C18:0) | CTP + H+ + 1,2-dioctadecanoyl-sn-glycerol 3-phosphate → CDP-1,2-dioctadecanoylglycerol + Diphosphate | cytosol | 2.7.7.41 | WP_013387300.1 or WP_013388207.1 | -
Phosphatidylglycerol synthase (n-C18:0) | CDP-1,2-dioctadecanoylglycerol + Glycerol 3-phosphate → CMP + H+ + Phosphatidylglycerophosphate (dioctadecanoyl, n-C18:0) | cytosol | 2.7.8.5 | WP_013387285.1 or WP_013387731.1 | -
Phosphatidylglycerol phosphate phosphatase (n-C18:0) | H2O + Phosphatidylglycerophosphate (dioctadecanoyl, n-C18:0) → Phosphatidylglycerol (dioctadecanoyl, n-C18:0) + Phosphate | cytosol | 3.1.3.27 | WP_013386675.1 | -
Phosphatidylserine syntase (n-C18:0) | CDP-1,2-dioctadecanoylglycerol + L-Serine → CMP + H+ + Phosphatidylserine (dioctadecanoyl, n-C18:0) | cytosol | 2.7.8.8 | - | -
Phosphatidylserine decarboxylase (n-C18:0) | H+ + Phosphatidylserine (dioctadecanoyl, n-C18:0) → CO2 + Phosphatidylethanolamine (dioctadecanoyl, n-C18:0) | cytosol | 4.1.1.65 | WP_013389204.1 | -
Phosphatidate phosphatase (n-C18:0) | H2O + 1,2-dioctadecanoyl-sn-glycerol 3-phosphate → 1,2-Diacyl-sn-glycerol (dioctadecanoyl, n-C18:0) + Phosphate | cytosol | - | - | -
Diacylglycerol kinase (n-C18:0) | 1,2-Diacyl-sn-glycerol (dioctadecanoyl, n-C18:0) + ATP → ADP + H+ + 1,2-dioctadecanoyl-sn-glycerol 3-phosphate | cytosol | - | WP_013387794.1 | -
Glycerol-3-phosphate acyltransferase (C18:1) | Glycerol 3-phosphate + Cis-octadec-11-enoyl-[acyl-carrier protein] (n-C18:1) → 1-octadec-11-enoyl-sn-glycerol 3-phosphate + Acyl carrier protein | cytosol | 2.3.1.15 | WP_013387959.1 | -
1-octadec-7-enoyl-sn-glycerol 3-phosphate O-acyltransferase (n-C18:1) | 1-octadec-11-enoyl-sn-glycerol 3-phosphate + Cis-octadec-11-enoyl-[acyl-carrier protein] (n-C18:1) → Acyl carrier protein + 1,2-dioctadec-11-enoyl-sn-glycerol 3-phosphate | cytosol | 2.3.1.51 | WP_013386611.1 | -
Glycerol-3-phosphate dehydrogenase (NAD) | Glycerol 3-phosphate + NAD+ ⇌ Dihydroxyacetone phosphate + H+ + NADH | cytosol | 1.1.1.94 | WP_013387723.1 or WP_013388178.1 | -
Lysophospholipase L2 (2-acylglycerophosphoethanolamine, n-C12:0) | 2-Acyl-sn-glycero-3-phosphoethanolamine (n-C12:0) + H2O → Dodecanoate (n-C12:0) + Sn-Glycero-3-phosphoethanolamine + H+ | cytosol | - | - | -
2-acyl-glycerophospho-ethanolamine acyltransferase (n-C12:0) | 2-Acyl-sn-glycero-3-phosphoethanolamine (n-C12:0) + ATP + Dodecanoate (n-C12:0) → AMP + Phosphatidylethanolamine (didodecanoyl, n-C12:0) + Diphosphate | cytosol | - | WP_013388595.1 | -
Glycerophosphodiester phosphodiesterase (Glycerophosphoethanolamine) | Sn-Glycero-3-phosphoethanolamine + H2O → Ethanolamine + Glycerol 3-phosphate + H+ | cytosol | 3.1.4.46 | WP_013387308.1 | -
Lysophospholipase L2 (2-acylglycerophosphoethanolamine, n-C14:0) | 2-Acyl-sn-glycero-3-phosphoethanolamine (n-C14:0) + H2O → Sn-Glycero-3-phosphoethanolamine + H+ + Tetradecanoate (n-C14:0) | cytosol | - | - | -
2-acyl-glycerophospho-ethanolamine acyltransferase (n-C14:0) | 2-Acyl-sn-glycero-3-phosphoethanolamine (n-C14:0) + ATP + Tetradecanoate (n-C14:0) → AMP + Phosphatidylethanolamine (ditetradecanoyl, n-C14:0) + Diphosphate | cytosol | - | WP_013388595.1 | -
Lysophospholipase L2 (2-acylglycerophosphoethanolamine, n-C16:0) | 2-Acyl-sn-glycero-3-phosphoethanolamine (n-C16:0) + H2O → Sn-Glycero-3-phosphoethanolamine + H+ + Hexadecanoate (n-C16:0) | cytosol | 3.1.1.5 | WP_013387150.1 | -
2-acyl-glycerophospho-ethanolamine acyltransferase (n-C16:0) | 2-Acyl-sn-glycero-3-phosphoethanolamine (n-C16:0) + ATP + Hexadecanoate (n-C16:0) → AMP + Phosphatidylethanolamine (dihexadecanoyl, n-C16:0) + Diphosphate | cytosol | 2.3.1.40 | WP_013388595.1 | -
Lysophospholipase L2 (2-acylglycerophosphoethanolamine, n-C18:0) | 2-Acyl-sn-glycero-3-phosphoethanolamine (n-C18:0) + H2O → Sn-Glycero-3-phosphoethanolamine + H+ + Octadecanoate (n-C18:0) | cytosol | 3.1.1.5 | WP_013387150.1 | -
2-acyl-glycerophospho-ethanolamine acyltransferase (n-C18:0) | 2-Acyl-sn-glycero-3-phosphoethanolamine (n-C18:0) + ATP + Octadecanoate (n-C18:0) → AMP + Phosphatidylethanolamine (dioctadecanoyl, n-C18:0) + Diphosphate | cytosol | 2.3.1.40 | WP_013388595.1 | -
Lysophospholipase L2 (2-acylglycerophosphoethanolamine, n-C18:1) | 2-Acyl-sn-glycero-3-phosphoethanolamine (n-C18:1) + H2O → Sn-Glycero-3-phosphoethanolamine + H+ + Octadecenoate (n-C18:1) | cytosol | - | - | -
2-acyl-glycerophospho-ethanolamine acyltransferase (n-C18:1) | 2-Acyl-sn-glycero-3-phosphoethanolamine (n-C18:1) + ATP + Octadecenoate (n-C18:1) → AMP + Phosphatidylethanolamine (dioctadec-11-enoyl, n-C18:1) + Diphosphate | cytosol | - | WP_013388595.1 | -
Phosphatidate phosphatase (periplasmic, n-C18:1) | H2O + 1,2-dioctadec-11-enoyl-sn-glycerol 3-phosphate → 1,2-Diacyl-sn-glycerol (dioctadec-11-enoyl, n-C18:1) + Phosphate | periplasm | - | - | -
Phosphatidylglycerol phosphate phosphatase (periplasm, n-C14:0) | H2O + Phosphatidylglycerophosphate (didodecanoyl, n-C12:0) → Phosphatidylglycerol (didodecanoyl, n-C12:0) + Phosphate | periplasm | 3.1.3.27 | WP_013386675.1 | -
Phospholipase A2 (phosphatidylglycerol, n-C12:0) (periplasm) | H2O + Phosphatidylglycerol (didodecanoyl, n-C12:0) → 1-Acyl-sn-glycero-3-phosphoglycerol (n-C12:0) + Dodecanoate (n-C12:0) + H+ | periplasm | - | - | -
Lysophospholipase L1 (2-acylglycerophosphoglycerol, n-C12:0) (periplasm) | 1-Acyl-sn-glycero-3-phosphoglycerol (n-C12:0) + H2O → Dodecanoate (n-C12:0) + Glycerophosphoglycerol + H+ | periplasm | - | WP_013388952.1 | -
Phosphatidylglycerol phosphate phosphatase (periplasm, n-C14:0) | H2O + Phosphatidylglycerophosphate (ditetradecanoyl, n-C14:0) → Phosphatidylglycerol (ditetradecanoyl, n-C14:0) + Phosphate | periplasm | - | WP_013386675.1 | -
Phospholipase A2 (phosphatidylglycerol, n-C14:0) (periplasm) | H2O + Phosphatidylglycerol (ditetradecanoyl, n-C14:0) → 1-Acyl-sn-glycero-3-phosphoglycerol (n-C14:0) + H+ + Tetradecanoate (n-C14:0) | periplasm | - | - | -
Lysophospholipase L1 (2-acylglycerophosphoglycerol, n-C14:0) (periplasm) | 1-Acyl-sn-glycero-3-phosphoglycerol (n-C14:0) + H2O → Glycerophosphoglycerol + H+ + Tetradecanoate (n-C14:0) | periplasm | - | WP_013388952.1 | -
Phosphatidylglycerol phosphate phosphatase (periplasm, n-C14:1) | H2O + Phosphatidylglycerophosphate (ditetradec-7-enoyl, n-C14:1) → Phosphatidylglycerol (ditetradec-7-enoyl, n-C14:1) + Phosphate | periplasm | - | WP_013386675.1 | -
Phospholipase A2 (phosphatidylglycerol, n-C14:1) (periplasm) | H2O + Phosphatidylglycerol (ditetradec-7-enoyl, n-C14:1) → 1-Acyl-sn-glycero-3-phosphoglycerol (n-C14:1) + H+ + Tetradecenoate (n-C14:1) | periplasm | - | - | -
Lysophospholipase L1 (2-acylglycerophosphoglycerol, n-C14:1) (periplasm) | 1-Acyl-sn-glycero-3-phosphoglycerol (n-C14:1) + H2O → Glycerophosphoglycerol + H+ + Tetradecenoate (n-C14:1) | periplasm | - | WP_013388952.1 | -
Phosphatidylglycerol phosphate phosphatase (periplasm, n-C16:0) | H2O + Phosphatidylglycerophosphate (dihexadecanoyl, n-C16:0) → Phosphatidylglycerol (dihexadecanoyl, n-C16:0) + Phosphate | periplasm | 3.1.3.27 | WP_013386675.1 | -
Phospholipase A2 (phosphatidylglycerol, n-C16:0) (periplasm) | H2O + Phosphatidylglycerol (dihexadecanoyl, n-C16:0) → 1-Acyl-sn-glycero-3-phosphoglycerol (n-C16:0) + H+ + Hexadecanoate (n-C16:0) | periplasm | - | - | -
Lysophospholipase L1 (2-acylglycerophosphoglycerol, n-C16:0) (periplasm) | 1-Acyl-sn-glycero-3-phosphoglycerol (n-C16:0) + H2O → Glycerophosphoglycerol + H+ + Hexadecanoate (n-C16:0) | periplasm | - | WP_013388952.1 | -
Phosphatidylglycerol phosphate phosphatase (periplasm, n-C16:1) | H2O + Phosphatidylglycerophosphate (dihexadec-9-enoyl, n-C16:1) → Phosphatidylglycerol (dihexadec-9-enoyl, n-C16:1) + Phosphate | periplasm | 3.1.3.27 | WP_013386675.1 | -
Phospholipase A1 (phosphatidylglycerol, n-C16:1) (periplasm) | H2O + Phosphatidylglycerol (dihexadec-9-enoyl, n-C16:1) → 2-Acyl-sn-glycero-3-phosphoglycerol (n-C16:1) + H+ + Hexadecenoate (n-C16:1) | periplasm | - | - | -
Phospholipase A2 (phosphatidylglycerol, n-C16:1) (periplasm) | H2O + Phosphatidylglycerol (dihexadec-9-enoyl, n-C16:1) → 1-Acyl-sn-glycero-3-phosphoglycerol (n-C16:1) + H+ + Hexadecenoate (n-C16:1) | periplasm | - | - | -
Lysophospholipase L1 (2-acylglycerophosphoglycerol, n-C16:1) (periplasm) | 1-Acyl-sn-glycero-3-phosphoglycerol (n-C16:1) + H2O → Glycerophosphoglycerol + H+ + Hexadecenoate (n-C16:1) | periplasm | - | WP_013388952.1 | -
Phosphatidylglycerol phosphate phosphatase (periplasm, n-C18:0) | H2O + Phosphatidylglycerophosphate (dioctadecanoyl, n-C18:0) → Phosphatidylglycerol (dioctadecanoyl, n-C18:0) + Phosphate | periplasm | 3.1.3.27 | WP_013386675.1 | -
Phospholipase A2 (phosphatidylglycerol, n-C18:0) (periplasm) | H2O + Phosphatidylglycerol (dioctadecanoyl, n-C18:0) → 1-Acyl-sn-glycero-3-phosphoglycerol (n-C18:0) + H+ + Octadecanoate (n-C18:0) | periplasm | - | - | -
Lysophospholipase L1 (2-acylglycerophosphoglycerol, n-C18:0) (periplasm) | 1-Acyl-sn-glycero-3-phosphoglycerol (n-C18:0) + H2O → Glycerophosphoglycerol + H+ + Octadecanoate (n-C18:0) | periplasm | - | WP_013388952.1 | -
Phosphatidylglycerol phosphate phosphatase (periplasm, n-C18:1) | H2O + Phosphatidylglycerophosphate (dioctadec-11-enoyl, n-C18:1) → Phosphatidylglycerol (dioctadec-11-enoyl, n-C18:1) + Phosphate | periplasm | 3.1.3.27 | WP_013386675.1 | -
Phospholipase A2 (phosphatidylglycerol, n-C18:1) (periplasm) | H2O + Phosphatidylglycerol (dioctadec-11-enoyl, n-C18:1) → 1-Acyl-sn-glycero-3-phosphoglycerol (n-C18:1) + H+ + Octadecenoate (n-C18:1) | periplasm | - | - | -
Lysophospholipase L1 (2-acylglycerophosphoglycerol, n-C18:1) (periplasm) | 1-Acyl-sn-glycero-3-phosphoglycerol (n-C18:1) + H2O → Glycerophosphoglycerol + H+ + Octadecenoate (n-C18:1) | periplasm | - | WP_013388952.1 | -
Phospholipase A1 (phosphatidylethanolamine, n-C12:0) (periplasm) | H2O + Phosphatidylethanolamine (didodecanoyl, n-C12:0) → 2-Acyl-sn-glycero-3-phosphoethanolamine (n-C12:0) + Dodecanoate (n-C12:0) + H+ | periplasm | - | - | -
Phospholipase A1 (phosphatidylethanolamine, n-C14:0) (periplasm) | H2O + Phosphatidylethanolamine (ditetradecanoyl, n-C14:0) → 2-Acyl-sn-glycero-3-phosphoethanolamine (n-C14:0) + H+ + Tetradecanoate (n-C14:0) | periplasm | - | - | -
Phospholipase A1 (phosphatidylethanolamine, n-C14:1) (periplasm) | H2O + Phosphatidylethanolamine (ditetradec-7-enoyl, n-C14:1) → 2-Acyl-sn-glycero-3-phosphoethanolamine (n-C14:1) + H+ + Tetradecenoate (n-C14:1) | periplasm | - | - | -
Phospholipase A1 (phosphatidylethanolamine, n-C16:0) (periplasm) | H2O + Phosphatidylethanolamine (dihexadecanoyl, n-C16:0) → 2-Acyl-sn-glycero-3-phosphoethanolamine (n-C16:0) + H+ + Hexadecanoate (n-C16:0) | periplasm | 3.1.1.32 | - | -
Phospholipase A1 (phosphatidylethanolamine, n-C16:1) (periplasm) | H2O + Phosphatidylethanolamine (dihexadec-9enoyl, n-C16:1) → 2-Acyl-sn-glycero-3-phosphoethanolamine (n-C16:1) + H+ + Hexadecenoate (n-C16:1) | periplasm | - | - | -
Phospholipase A1 (phosphatidylethanolamine, n-C18:0) (periplasm) | H2O + Phosphatidylethanolamine (dioctadecanoyl, n-C18:0) → 2-Acyl-sn-glycero-3-phosphoethanolamine (n-C18:0) + H+ + Octadecanoate (n-C18:0) | periplasm | 3.1.1.32 | - | -
Phospholipase A1 (phosphatidylethanolamine, n-C18:1) (periplasm) | H2O + Phosphatidylethanolamine (dioctadec-11-enoyl, n-C18:1) → 2-Acyl-sn-glycero-3-phosphoethanolamine (n-C18:1) + H+ + Octadecenoate (n-C18:1) | periplasm | - | - | -
Phospholipase A2 (phosphatidate, n-C12:0) (periplasm) | H2O + 1,2-didodecanoyl-sn-glycerol 3-phosphate → 1-dodecanoyl-sn-glycerol 3-phosphate + Dodecanoate (n-C12:0) + H+ | periplasm | 3.1.1.4 | - | -
Lysophospholipase L1 (2-acylglycerophosphotidate, n-C12:0) (periplasm) | 1-dodecanoyl-sn-glycerol 3-phosphate + H2O → Dodecanoate (n-C12:0) + Glycerol 3-phosphate + H+ | periplasm | 3.1.1.5 | WP_013388952.1 | -
Phospholipase A2 (phosphatidate, n-C14:0) (periplasm) | H2O + 1,2-ditetradecanoyl-sn-glycerol 3-phosphate → 1-tetradecanoyl-sn-glycerol 3-phosphate + H+ + Tetradecanoate (n-C14:0) | periplasm | 3.1.1.4 | - | -
Lysophospholipase L1 (2-acylglycerophosphotidate, n-C14:0) (periplasm) | 1-tetradecanoyl-sn-glycerol 3-phosphate + H2O → Glycerol 3-phosphate + H+ + Tetradecanoate (n-C14:0) | periplasm | 3.1.1.5 | WP_013388952.1 | -
Phospholipase A2 (phosphatidate, n-C14:1) (periplasm) | H2O + 1,2-ditetradec-7-enoyl-sn-glycerol 3-phosphate → 1-tetradec-7-enoyl-sn-glycerol 3-phosphate + H+ + Tetradecenoate (n-C14:1) | periplasm | 3.1.1.4 | - | -
Lysophospholipase L1 (2-acylglycerophosphotidate, n-C14:1) (periplasm) | 1-tetradec-7-enoyl-sn-glycerol 3-phosphate + H2O → Glycerol 3-phosphate + H+ + Tetradecenoate (n-C14:1) | periplasm | 3.1.1.5 | WP_013388952.1 | -
Phospholipase A2 (phosphatidate, n-C16:0) (periplasm) | H2O + 1,2-dihexadecanoyl-sn-glycerol 3-phosphate → 1-hexadecanoyl-sn-glycerol 3-phosphate + H+ + Hexadecanoate (n-C16:0) | periplasm | 3.1.1.4 | - | -
Lysophospholipase L1 (2-acylglycerophosphotidate, n-C16:0) (periplasm) | 1-hexadecanoyl-sn-glycerol 3-phosphate + H2O → Glycerol 3-phosphate + H+ + Hexadecanoate (n-C16:0) | periplasm | 3.1.1.5 | WP_013388952.1 | -
Phospholipase A2 (phosphatidate, n-C16:1) (periplasm) | H2O + 1,2-dihexadec-9-enoyl-sn-glycerol 3-phosphate → 1-hexadec-9-enoyl-sn-glycerol 3-phosphate + H+ + Hexadecenoate (n-C16:1) | periplasm | - | - | -
Lysophospholipase L1 (2-acylglycerophosphotidate, n-C16:1) (periplasm) | 1-hexadec-9-enoyl-sn-glycerol 3-phosphate + H2O → Glycerol 3-phosphate + H+ + Hexadecenoate (n-C16:1) | periplasm | - | WP_013388952.1 | -
Phospholipase A2 (phosphatidate, n-C18:0) (periplasm) | H2O + 1,2-dioctadecanoyl-sn-glycerol 3-phosphate → 1-octadecanoyl-sn-glycerol 3-phosphate + H+ + Octadecanoate (n-C18:0) | periplasm | 3.1.1.4 | - | -
Lysophospholipase L1 (2-acylglycerophosphotidate, n-C18:0) (periplasm) | 1-octadecanoyl-sn-glycerol 3-phosphate + H2O → Glycerol 3-phosphate + H+ + Octadecanoate (n-C18:0) | periplasm | 3.1.1.5 | WP_013388952.1 | -
Phospholipase A2 (phosphatidate, n-C18:1) (periplasm) | H2O + 1,2-dioctadec-11-enoyl-sn-glycerol 3-phosphate → 1-octadec-11-enoyl-sn-glycerol 3-phosphate + H+ + Octadecenoate (n-C18:1) | periplasm | - | - | -
Lysophospholipase L1 (2-acylglycerophosphotidate, n-C18:1) (periplasm) | 1-octadec-11-enoyl-sn-glycerol 3-phosphate + H2O → Glycerol 3-phosphate + H+ + Octadecenoate (n-C18:1) | periplasm | - | WP_013388952.1 | -